KBase model GCF_000969645.2: Valine, leucine and isoleucine degradation
Organism: Janthinobacterium sp. B9-8
11 reactions and 8 genes.
The model file names no subsystems; reactions are grouped by the subsystem or pathway that their identifiers have in BiGG, VMH, KEGG or MetaCyc, so a group may be only a fragment of its pathway.

- NAD + 2-methyl-3-hydroxy-butyryl-CoA ⇌ NADH + H+ + 2-Methylacetoacetyl-CoA in the cytosol. (2S,3S)-3-hydroxy-2-methylbutanoyl-CoA:NAD+ oxidoreductase (EC 1.1.1.178, 1.1.1.35), encoded by VN23_RS08630.
- Acetyl-CoA + Propionyl-CoA ⇌ CoA + 2-Methylacetoacetyl-CoA in the cytosol. acetyl-CoA:propanoyl-CoA 2-C-acetyltransferase (EC 2.3.1.16, 2.3.1.9), encoded by VN23_RS08625 and VN23_RS01070.
- HMG-CoA ⇌ H2O + 3-Methylglutaconyl-CoA in the cytosol. (S)-3-Hydroxy-3-methylglutaryl-CoA hydro-lyase (trans-3-methylglutaconyl-CoA-forming) (EC 4.2.1.18), encoded by VN23_RS08695.
- 2-Oxoglutarate + L-Isoleucine ⇌ L-Glutamate + 3MOP in the cytosol. L-Isoleucine:2-oxoglutarate aminotransferase (EC 2.6.1.42), encoded by VN23_RS10795.
- 2-Oxoglutarate + L-Valine ⇌ L-Glutamate + 3-Methyl-2-oxobutanoate in the cytosol. L-Valine:2-oxoglutarate aminotransferase (EC 2.6.1.42, 2.6.1.6), encoded by VN23_RS10795.
- 2-Oxoglutarate + L-Leucine ⇌ L-Glutamate + 4MOP in the cytosol. L-Leucine:2-oxoglutarate aminotransferase (EC 2.6.1.42, 2.6.1.6, 2.6.1.67), encoded by VN23_RS10795.
- H2O + Methacrylyl-CoA ⇌ (S)-3-Hydroxyisobutyryl-CoA in the cytosol. (S)-3-Hydroxyisobutyryl-CoA hydro-lyase (EC 4.2.1.17), encoded by VN23_RS08630 and VN23_RS06755.
- H2O + (S)-3-Hydroxyisobutyryl-CoA → CoA + H+ + 3-Hydroxyisobutyrate in the cytosol. (S)-3-Hydroxyisobutyryl-CoA hydrolase (EC 3.1.2.4), encoded by VN23_RS03595.
- 2-methyl-3-hydroxy-butyryl-CoA ⇌ H2O + Tiglyl-CoA in the cytosol. (2S,3S)-3-Hydroxy-2-methylbutanoyl-CoA hydro-liase (EC 4.2.1.17), encoded by VN23_RS08630 and VN23_RS06755.
- FADH2 + Tiglyl-CoA → FAD + H+ + 2-Methylbutyryl-CoA in the cytosol. Branched-chain acyl-CoA dehydrogenase (EC 1.3.99.12), no gene assigned.
- L-Alanine + 3-Oxo-2-methylpropanoate ⇌ Pyruvate + L-3-Amino-isobutyrate in the cytosol. L-Alanine:3-oxopropanoate aminotransferase (EC 2.6.1.18), encoded by VN23_RS19030.

Genes: VN23_RS03595, VN23_RS08630, VN23_RS08695, VN23_RS10795, VN23_RS06755, VN23_RS19030, VN23_RS08625, VN23_RS01070